Pathway: Sulfur metabolism - Paenibacillus lautus
KEGG pathway plw00920
Organism: Paenibacillus lautus (Prokaryotes > Bacteria > Bacilli > Paenibacillus)
The steps and any description are KEGG's general ones. This genome's genes are matched to them by orthology.
Class: Metabolism > Energy metabolism

[Cysteine biosynthesis, serine => cysteine (module M00021, complete in this genome)]
Step 1: L-Serine => O-Acetyl-L-serine. L-Serine + Acetyl-CoA <=> O-Acetyl-L-serine + CoA (R00586, EC 2.3.1.30). Catalysed by serine O-acetyltransferase: cysE (D5F53_01030).
Step 2: O-Acetyl-L-serine + Hydrogen sulfide => L-Cysteine. O-Acetyl-L-serine + Hydrogen sulfide <=> L-Cysteine + Acetate (R00897, EC 2.5.1.47). Catalysed by cysteine synthase: cysK (D5F53_29630), cysK (D5F53_31590).

[Assimilatory sulfate reduction, sulfate => H2S (module M00176, partly present)]
Step 1: Sulfate <=> Adenylyl sulfate. ATP + Sulfate <=> Diphosphate + Adenylyl sulfate (R00529, EC 2.7.7.4). Catalysed by sulfate adenylyltransferase: sat (D5F53_01325).
Step 2: Adenylyl sulfate => 3'-Phosphoadenylyl sulfate. Reaction R00509. No gene is listed for this step.
Step 3: 3'-Phosphoadenylyl sulfate => Sulfite. Thioredoxin + 3'-Phosphoadenylyl sulfate <=> Thioredoxin disulfide + Sulfite + Adenosine 3',5'-bisphosphate (R02021, EC 1.8.4.8). Catalysed by phosphoadenosine phosphosulfate reductase: D5F53_01320.
Step 4: Sulfite <=> Hydrogen sulfide. Hydrogen sulfide + 3 NADP+ + 3 H2O <=> Sulfite + 3 NADPH + 3 H+ (R00858, EC 1.8.1.2). Catalysed by sulfite reductase (NADPH) flavoprotein alpha-component: D5F53_11600; sulfite reductase (NADPH) hemoprotein beta-component: cysI (D5F53_11605).

[Further reactions]
  3'-Phosphoadenylyl sulfate => Adenylyl sulfate. 3'-Phosphoadenylyl sulfate + H2O <=> Adenylyl sulfate + Orthophosphate (R00508, EC 3.1.3.7). Catalysed by bifunctional oligoribonuclease and PAP phosphatase NrnA: D5F53_09545.
  O-Succinyl-L-homoserine + Hydrogen sulfide => Succinate + L-Homocysteine. O-Succinyl-L-homoserine + Hydrogen sulfide <=> L-Homocysteine + Succinate (R01288, EC 2.5.1.48). Catalysed by cystathionine gamma-synthase: D5F53_04470.
  Thiosulfate => Sulfite. Thiosulfate + Cyanide ion <=> Sulfite + Thiocyanate (R01931, EC 2.8.1.1). Catalysed by thiosulfate/3-mercaptopyruvate sulfurtransferase: D5F53_04825, D5F53_04990.
  L-Homoserine => O-Succinyl-L-homoserine. Succinyl-CoA + L-Homoserine <=> CoA + O-Succinyl-L-homoserine (R01777, EC 2.3.1.46). Catalysed by homoserine O-acetyltransferase/O-succinyltransferase: D5F53_13095; homoserine O-succinyltransferase/O-acetyltransferase: metA (D5F53_04465).
  Alkanesulfonate => Sulfite. Alkanesulfonate + Reduced FMN + Oxygen <=> Aldehyde + FMN + Sulfite + H2O (R07210, EC 1.14.14.5). Catalysed by FMN reductase: ssuE (D5F53_26265).
  Methanesulfonic acid => Sulfite. Methanesulfonic acid + Reduced FMN + Oxygen <=> FMN + Sulfite + H2O + Formaldehyde (R10206, EC 1.14.14.34, 1.14.14.5). Catalysed by FMN reductase: ssuE.

[Other genes on the map]
  D5F53_03990: sulfate ABC transporter substrate-binding protein [K23163]
  D5F53_26325: sulfate ABC transporter substrate-binding protein [K23163]
  cysT (D5F53_03975): sulfate ABC transporter permease subunit CysT [K02046]
  cysT (D5F53_26320): sulfate ABC transporter permease subunit CysT [K02046]
  D5F53_03980: sulfate ABC transporter permease subunit [K02047]
  cysW (D5F53_26315): sulfate ABC transporter permease subunit CysW [K02047]
  D5F53_03985: ABC transporter ATP-binding protein [K02045; EC 7.3.2.3]
  D5F53_11050: aliphatic sulfonate ABC transporter substrate-binding protein [K15553]
  D5F53_25530: nitrate ABC transporter substrate-binding protein [K15553]
  D5F53_11055: ABC transporter permease [K15554]
  D5F53_11060: ABC transporter permease [K15554]
  D5F53_25545: ABC transporter permease [K15554]
  D5F53_25550: ABC transporter permease [K15554]
  D5F53_11045: ABC transporter ATP-binding protein [K15555; EC 7.6.2.14]

[Modules complete in this genome]
  Cysteine biosynthesis, serine => cysteine (M00021)
